MapMan bin: Vesicle trafficking > post-Golgi trafficking > target membrane fusion > membrane fusion complexes > Qa-type SNARE components > SYP1-group component
Species: Triticum aestivum
Database: MapMan bin assignment (PLAZA 5.0)
Identifier: 22.3.5.1.1.1
Parent bin: Vesicle trafficking > post-Golgi trafficking > target membrane fusion > membrane fusion complexes > Qa-type SNARE components

Genes assigned to this bin (32):
LOC100682516, LOC123041150, LOC123044646, LOC123044945, LOC123052473, LOC123052518, LOC123052815, LOC123086944, LOC123091032, LOC123096037, LOC123102646, LOC123105328, LOC123107164, LOC123110834, LOC123113589, LOC123114602, LOC123115567, LOC123119835, LOC123130568, LOC123134094, LOC123136542, LOC123141328, LOC123141408, LOC123152473, LOC123154668,
LOC123157199, LOC123162112, LOC123169271, LOC123188404, TraesCS1A03G0215300, TraesCS4B03G0146900, TraesCS6A03G0350800
